Peptidoglycan biosynthesis in Ideonella dechloratans

Class: Cell wall biogenesis. Proteins placed by automatic annotation (unreviewed entries).

Member: D-alanine--D-alanine ligase (EC 6.3.2.4). Genes: ddl (F7Q92_01510, A0A643FIC3)
  2 D-alanine + ATP = D-alanyl-D-alanine + ADP + phosphate + H(+) [RHEA:11224]
Member: UDP-N-acetylmuramate dehydrogenase (EC 1.3.1.98). Genes: murB (F7Q92_08535, A0A643FCW4)
  UDP-N-acetyl-alpha-D-muramate + NADP(+) = UDP-N-acetyl-3-O-(1-carboxyvinyl)-alpha-D-glucosamine + NADPH + H(+) [RHEA:12248]
Member: glutamate racemase (EC 5.1.1.3). Genes: murI (F7Q92_10955, A0A643FBH6)
  L-glutamate = D-glutamate [RHEA:12813]
Member: UDP-N-acetylmuramoyl-L-alanine--D-glutamate ligase (EC 6.3.2.9). Genes: murD (F7Q92_01530, A0A643FHZ3)
  UDP-N-acetyl-alpha-D-muramoyl-L-alanine + D-glutamate + ATP = UDP-N-acetyl-alpha-D-muramoyl-L-alanyl-D-glutamate + ADP + phosphate + H(+) [RHEA:16429]
Member: UDP-N-acetylglucosamine 1-carboxyvinyltransferase (EC 2.5.1.7). Genes: murA (F7Q92_04225, A0A643FFD9)
  phosphoenolpyruvate + UDP-N-acetyl-alpha-D-glucosamine = UDP-N-acetyl-3-O-(1-carboxyvinyl)-alpha-D-glucosamine + phosphate [RHEA:18681]
Member: UDP-N-acetylmuramate--L-alanine ligase (EC 6.3.2.8). Genes: murC (F7Q92_01515, A0A643FHB4)
  UDP-N-acetyl-alpha-D-muramate + L-alanine + ATP = UDP-N-acetyl-alpha-D-muramoyl-L-alanine + ADP + phosphate + H(+) [RHEA:23372]
Member: UDP-N-acetylmuramoyl-L-alanyl-D-glutamate--2,6-diaminopimelate ligase (EC 6.3.2.13). Genes: murE (F7Q92_01545, A0A643FGT9)
  UDP-N-acetyl-alpha-D-muramoyl-L-alanyl-D-glutamate + meso-2,6-diaminopimelate + ATP = UDP-N-acetyl-alpha-D-muramoyl-L-alanyl-gamma-D-glutamyl-meso-2,6-diaminopimelate + ADP + phosphate + H(+) [RHEA:23676]
Member: peptidoglycan glycosyltransferase (EC 2.4.99.28). Genes: pbpC (F7Q92_18600, A0A643F740), F7Q92_17320 (A0A643F8D4), rodA (F7Q92_13160, A0A643FAN3), F7Q92_04030 (A0A643FGD0), ftsW (F7Q92_01525, A0A643FH65), mtgA (F7Q92_00645, A0A643FL35)
  [GlcNAc-(1->4)-Mur2Ac(oyl-L-Ala-gamma-D-Glu-L-Lys-D-Ala-D-Ala)](n)-di-trans,octa-cis-undecaprenyl diphosphate + beta-D-GlcNAc-(1->4)-Mur2Ac(oyl-L-Ala-gamma-D-Glu-L-Lys-D-Ala-D-Ala)-di-trans,octa-cis-undecaprenyl diphosphate = [GlcNAc-(1->4)-Mur2Ac(oyl-L-Ala-gamma-D-Glu-L-Lys-D-Ala-D-Ala)](n+1)-di-trans,octa-cis-undecaprenyl diphosphate + di-trans,octa-cis-undecaprenyl diphosphate + H(+) [RHEA:23708]
Member: UDP-N-acetylmuramoyl-tripeptide--D-alanyl-D-alanine ligase (EC 6.3.2.10). Genes: murF (F7Q92_01540, A0A643FH00)
  D-alanyl-D-alanine + UDP-N-acetyl-alpha-D-muramoyl-L-alanyl-gamma-D-glutamyl-meso-2,6-diaminopimelate + ATP = UDP-N-acetyl-alpha-D-muramoyl-L-alanyl-gamma-D-glutamyl-meso-2,6-diaminopimeloyl-D-alanyl-D-alanine + ADP + phosphate + H(+) [RHEA:28374]
Member: phospho-N-acetylmuramoyl-pentapeptide-transferase (EC 2.7.8.13). Genes: mraY (F7Q92_01535, A0A643FGW8)
  UDP-N-acetyl-alpha-D-muramoyl-L-alanyl-gamma-D-glutamyl-meso-2,6-diaminopimeloyl-D-alanyl-D-alanine + di-trans,octa-cis-undecaprenyl phosphate = di-trans,octa-cis-undecaprenyl diphospho-N-acetyl-alpha-D-muramoyl-L-alanyl-D-glutamyl-meso-2,6-diaminopimeloyl-D-alanyl-D-alanine + UMP [RHEA:28386]
Member: undecaprenyldiphospho-muramoylpentapeptide beta-N-acetylglucosaminyltransferase (EC 2.4.1.227). Genes: murG (F7Q92_01520, A0A643FH91)
  di-trans,octa-cis-undecaprenyl diphospho-N-acetyl-alpha-D-muramoyl-L-alanyl-D-glutamyl-meso-2,6-diaminopimeloyl-D-alanyl-D-alanine + UDP-N-acetyl-alpha-D-glucosamine = di-trans,octa-cis-undecaprenyl diphospho-[N-acetyl-alpha-D-glucosaminyl-(1->4)]-N-acetyl-alpha-D-muramoyl-L-alanyl-D-glutamyl-meso-2,6-diaminopimeloyl-D-alanyl-D-alanine + UDP + H(+) [RHEA:31227]
Other members. Genes: F7Q92_19210 (A0A643F7F5), murJ (F7Q92_15515, A0A643FA51), mrdA (F7Q92_13155, A0A643FAL4), F7Q92_08675 (A0A643FD41), F7Q92_02590 (A0A643FJ14), ftsI (F7Q92_01550, A0A643FKQ3)
